A KEGG organism pathway
Organism: 'Nostoc azollae' 0708 (Prokaryotes > Bacteria > Cyanobacteriota > Trichormus)
Projected from a reference pathway through KEGG orthologs, so not all of it need apply to this organism.
Only part of this genome's gene assignments is listed here.

Reaction sequence 1:
(1) D-Fructose 6-phosphate => D-Glucosamine 6-phosphate. L-Glutamine + D-Fructose 6-phosphate <=> L-Glutamate + D-Glucosamine 6-phosphate (R00768, EC 2.6.1.16). Catalysed by glutamine---fructose-6-phosphate transaminase (isomerizing): Aazo_5218.
(2) D-Glucosamine 6-phosphate <=> alpha-D-Glucosamine 1-phosphate. alpha-D-Glucosamine 1-phosphate <=> D-Glucosamine 6-phosphate (R02060, EC 5.4.2.10). Catalysed by phosphoglucosamine mutase: Aazo_2853.
(3) alpha-D-Glucosamine 1-phosphate => N-Acetyl-alpha-D-glucosamine 1-phosphate. Acetyl-CoA + alpha-D-Glucosamine 1-phosphate <=> CoA + N-Acetyl-alpha-D-glucosamine 1-phosphate (R05332, EC 2.3.1.157). Catalysed by bifunctional UDP-N-acetylglucosamine pyrophosphorylase / glucosamine-1-phosphate N-acetyltransferase: Aazo_2348.
(4) N-Acetyl-alpha-D-glucosamine 1-phosphate => UDP-N-acetyl-alpha-D-glucosamine. UTP + N-Acetyl-alpha-D-glucosamine 1-phosphate <=> Diphosphate + UDP-N-acetyl-alpha-D-glucosamine (R00416, EC 2.7.7.23). Catalysed by bifunctional UDP-N-acetylglucosamine pyrophosphorylase / glucosamine-1-phosphate N-acetyltransferase: Aazo_2348.
(5) UDP-N-acetyl-alpha-D-glucosamine => UDP-N-acetyl-3-(1-carboxyvinyl)-D-glucosamine. Phosphoenolpyruvate + UDP-N-acetyl-alpha-D-glucosamine <=> UDP-N-acetyl-3-(1-carboxyvinyl)-D-glucosamine + Orthophosphate (R00660, EC 2.5.1.7). Catalysed by UDP-N-acetylglucosamine 1-carboxyvinyltransferase: Aazo_4500.
(6) UDP-N-acetyl-3-(1-carboxyvinyl)-D-glucosamine => UDP-N-acetylmuramate. UDP-N-acetylmuramate + NAD+ <=> UDP-N-acetyl-3-(1-carboxyvinyl)-D-glucosamine + NADH + H+ (R03191, EC 1.3.1.98). Catalysed by UDP-N-acetylmuramate dehydrogenase: Aazo_0816. Alternatively: UDP-N-acetylmuramate + NADP+ <=> UDP-N-acetyl-3-(1-carboxyvinyl)-D-glucosamine + NADPH + H+ (R03192, EC 1.3.1.98). Catalysed by UDP-N-acetylmuramate dehydrogenase: Aazo_0816.

Reaction sequence 2:
(1) D-Fructose 6-phosphate <=> D-Mannose 6-phosphate. D-Mannose 6-phosphate <=> D-Fructose 6-phosphate (R00772, EC 5.3.1.8). Catalysed by mannose-6-phosphate isomerase: Aazo_0656.
(2) D-Mannose 6-phosphate <=> D-Mannose 1-phosphate (R01818, EC 5.4.2.8). Catalysed by mannose-1-phosphate guanylyltransferase / phosphomannomutase: Aazo_2028.
(3) D-Mannose 1-phosphate <=> GDP-mannose. GTP + D-Mannose 1-phosphate <=> Diphosphate + GDP-mannose (R00885, EC 2.7.7.13). Catalysed by mannose-1-phosphate guanylyltransferase: Aazo_1761; mannose-1-phosphate guanylyltransferase / phosphomannomutase: Aazo_2028.

Reaction sequence 3:
(1) UDP-glucose <=> UDP-alpha-D-galactose (R00291, EC 5.1.3.2). Catalysed by UDP-glucose 4-epimerase: Aazo_2299.
(2) UDP-alpha-D-galactose <=> UDP-alpha-D-galactofuranose (R00505, EC 5.4.99.9). Catalysed by UDP-galactopyranose mutase: Aazo_0516.

Reaction sequence 4 (genes listed for only part of it):
(1) alpha-D-Glucose => alpha-D-Glucose 6-phosphate. ATP + alpha-D-Glucose <=> ADP + alpha-D-Glucose 6-phosphate (R01786, EC 2.7.1.2). Catalysed by glucokinase: Aazo_0771; glucokinase: Aazo_1566. Alternatively: Polyphosphate + alpha-D-Glucose <=> Polyphosphate + alpha-D-Glucose 6-phosphate (R02189, EC 2.7.1.63). Catalysed by polyphosphate glucokinase: Aazo_3899.
(2) alpha-D-Glucose 6-phosphate <=> D-Glucose 1-phosphate. Reaction R00959.
(3) D-Glucose 1-phosphate <=> UDP-glucose. UTP + D-Glucose 1-phosphate <=> Diphosphate + UDP-glucose (R00289, EC 2.7.7.9). Catalysed by UTP---glucose-1-phosphate uridylyltransferase: Aazo_1847.

Reaction sequence 5 (genes listed for only part of it):
(1) UDP-glucose => UDP-glucuronate. UDP-glucose + H2O + 2 NAD+ <=> UDP-glucuronate + 2 NADH + 2 H+ (R00286, EC 1.1.1.22). Catalysed by UDPglucose 6-dehydrogenase: Aazo_2628.
(2) UDP-glucuronate => UDP-D-xylose. UDP-glucuronate <=> UDP-D-xylose + CO2 (R01384, EC 4.1.1.35). Catalysed by UDP-glucuronate decarboxylase: Aazo_2627.
(3) UDP-D-xylose <=> UDP-L-arabinose. Reaction R01473.

Further reactions:
* 1,6-Anhydro-N-acetyl-beta-muramate => N-Acetylmuramic acid 6-phosphate. ATP + 1,6-Anhydro-N-acetyl-beta-muramate + H2O <=> ADP + N-Acetylmuramic acid 6-phosphate (R12755, EC 2.7.1.170). Catalysed by anhydro-N-acetylmuramic acid kinase: Aazo_3969.
* D-Glucosamine 6-phosphate => D-Fructose 6-phosphate. D-Glucosamine 6-phosphate + H2O <=> D-Fructose 6-phosphate + Ammonia (R00765, EC 3.5.99.6). Catalysed by glucosamine-6-phosphate deaminase: Aazo_4443.
* UDP-N-acetyl-alpha-D-glucosamine <=> UDP-N-acetyl-D-mannosamine (R00420, EC 5.1.3.14). Catalysed by UDP-N-acetylglucosamine 2-epimerase (non-hydrolysing): Aazo_5189.
* N-Acetyl-D-mannosamine 6-phosphate <=> N-Acetyl-D-glucosamine 6-phosphate. N-Acetyl-D-glucosamine 6-phosphate <=> N-Acetyl-D-mannosamine 6-phosphate (R02087, EC 5.1.3.9). Catalysed by N-acylglucosamine-6-phosphate 2-epimerase: Aazo_0560.
* N-Acetyl-D-glucosamine 6-phosphate => D-Glucosamine 6-phosphate. N-Acetyl-D-glucosamine 6-phosphate + H2O <=> D-Glucosamine 6-phosphate + Acetate (R02059, EC 3.5.1.25). Catalysed by N-acetylglucosamine-6-phosphate deacetylase: Aazo_3621.
* Chitobiose => N-Acetyl-D-glucosamine. Chitobiose + H2O <=> 2 N-Acetyl-D-glucosamine (R00022, EC 3.2.1.52). Catalysed by beta-N-acetylhexosaminidase: Aazo_2876.
* N-Acetylmuramic acid 6-phosphate <=> N-Acetyl-D-glucosamine 6-phosphate. (R)-Lactate + N-Acetyl-D-glucosamine 6-phosphate <=> N-Acetylmuramic acid 6-phosphate + H2O (R08555, EC 4.2.1.126). Catalysed by N-acetylmuramic acid 6-phosphate etherase: Aazo_4573.
* alpha-D-Glucose 6-phosphate <=> beta-D-Fructose 6-phosphate (R02740, EC 5.3.1.9). Catalysed by glucose-6-phosphate isomerase: Aazo_2767.
* alpha-D-Glucose 6-phosphate <=> D-Fructose 6-phosphate (R13199, EC 5.3.1.9). Catalysed by glucose-6-phosphate isomerase: Aazo_2767.
* D-Glucose 1-phosphate <=> ADP-glucose. ATP + D-Glucose 1-phosphate <=> Diphosphate + ADP-glucose (R00948, EC 2.7.7.27). Catalysed by glucose-1-phosphate adenylyltransferase: Aazo_4620.
* D-Glucose 1-phosphate <=> CDP-glucose. CTP + D-Glucose 1-phosphate <=> Diphosphate + CDP-glucose (R00956, EC 2.7.7.33). Catalysed by glucose-1-phosphate cytidylyltransferase: Aazo_3134.
* UDP-glucose => UDP-6-sulfoquinovose. UDP-glucose + Sulfite <=> UDP-6-sulfoquinovose + H2O (R05775, EC 3.13.1.1). Catalysed by UDP-sulfoquinovose synthase: Aazo_3746.
* UDP-L-arabinose <=> UDP-L-arabinofuranose (R09009, EC 5.4.99.9). Catalysed by UDP-galactopyranose mutase: Aazo_0516.
* D-Fructose => D-Fructose 6-phosphate. ATP + D-Fructose <=> ADP + D-Fructose 6-phosphate (R00760, EC 2.7.1.4). Catalysed by fructokinase: Aazo_2029.

This pathway is Amino sugar and nucleotide sugar metabolism - 'Nostoc azollae' 0708.
KEGG pathway naz00520
Class: Metabolism > Glycan biosynthesis and metabolism

Modules complete in this genome:
* UDP-GlcNAc biosynthesis, prokaryotes, Fru-6P => UDP-GlcNAc (M00909)
* UDP-MurNAc biosynthesis, Fru-6P => UDP-MurNAc (M00995)
* UDP-Galf biosynthesis, UDP-Glc => UDP-Galf (M01004)
* GDP-Man biosynthesis, Fru-6P => GDP-Man (M01000)
